Taurine and hypotaurine metabolism - Coraliomargarita akajimensis
KEGG pathway caa00430
Organism: Coraliomargarita akajimensis (Prokaryotes > Bacteria > Verrucomicrobiota > Coraliomargarita)
The steps and any description are KEGG's general ones. This genome's genes are matched to them by orthology.
Class: Metabolism > Metabolism of other amino acids

Phosphate acetyltransferase-acetate kinase pathway, acetyl-CoA => acetate (module M00579, complete in this genome):
Step 1: Acetyl-CoA <=> Acetyl phosphate. Acetyl-CoA + Orthophosphate <=> CoA + Acetyl phosphate (R00230, EC 2.3.1.8). Catalysed by phosphate acetyltransferase: Caka_1049; phosphate acetyltransferase: Caka_1050, Caka_1429.
Step 2: Acetyl phosphate <=> Acetate. ATP + Acetate <=> ADP + Acetyl phosphate (R00315, EC 2.7.2.1). Catalysed by acetate kinase: Caka_1430.

Modules complete in this genome:
- Phosphate acetyltransferase-acetate kinase pathway, acetyl-CoA => acetate (M00579)
